Regulon: Vradi08g02110 targets
Species: Vigna radiata
Database: PlantRegMap
Method: promoter scan with the factor's binding motif, no further support

Genes with the motif in their promoter (344):
Vradi0007s01050, Vradi0007s01640, Vradi0023s00040, Vradi0023s00370, Vradi0023s00580, Vradi0023s00870, Vradi0023s00890, Vradi0043s00040, Vradi0048s00030, Vradi0048s00190, Vradi0048s00200, Vradi0048s00620, Vradi0051s00510, Vradi0073s00350, Vradi0073s00450, Vradi0083s00410, Vradi0083s00570, Vradi0086s00020, Vradi0086s00190, Vradi0086s00440, Vradi0100s00390, Vradi0100s00570, Vradi0100s00600, Vradi0111s00270, Vradi0122s00150,
Vradi0129s00030, Vradi0134s00380, Vradi0134s00420, Vradi0134s00500, Vradi0147s00070, Vradi0149s00300, Vradi0153s00170, Vradi0158s00590, Vradi0161s00150, Vradi0161s00430, Vradi0180s00180, Vradi0184s00190, Vradi0184s00200, Vradi0190s00140, Vradi0195s00030, Vradi0195s00090, Vradi01g00350, Vradi01g00720, Vradi01g01890, Vradi01g02160, Vradi01g02350, Vradi01g03850, Vradi01g04720, Vradi01g04870, Vradi01g05070,
Vradi01g06040, Vradi01g06920, Vradi01g09670, Vradi01g09710, Vradi01g10910, Vradi01g11010, Vradi01g12280, Vradi01g13090, Vradi01g14220, Vradi0201s00190, Vradi0208s00080, Vradi0212s00020, Vradi0212s00030, Vradi0214s00010, Vradi0214s00110, Vradi0215s00270, Vradi0222s00120, Vradi0223s00200, Vradi0223s00330, Vradi0235s00020, Vradi0239s00130, Vradi0247s00120, Vradi0250s00010, Vradi0252s00010, Vradi0252s00090,
Vradi0267s00080, Vradi0268s00010, Vradi0275s00140, Vradi0279s00030, Vradi0281s00160, Vradi0285s00020, Vradi0290s00020, Vradi0293s00040, Vradi0297s00080, Vradi02g00450, Vradi02g01160, Vradi02g02760, Vradi02g03060, Vradi02g03600, Vradi02g03610, Vradi02g04480, Vradi02g04760, Vradi02g04850, Vradi02g04910, Vradi02g04980, Vradi02g06040, Vradi02g08230, Vradi02g09630, Vradi02g10350, Vradi02g10700,
Vradi02g10730, Vradi02g11040, Vradi02g11230, Vradi02g12010, Vradi02g12190, Vradi02g12430, Vradi02g13140, Vradi0300s00030, Vradi0305s00010, Vradi0322s00010, Vradi0330s00010, Vradi0352s00010, Vradi0360s00120, Vradi0380s00130, Vradi0387s00050, Vradi03g01310, Vradi03g01480, Vradi03g01670, Vradi03g02870, Vradi03g03140, Vradi03g04270, Vradi03g04680, Vradi03g05250, Vradi03g06870, Vradi03g08160,
Vradi03g09390, Vradi03g09750, Vradi0421s00070, Vradi0438s00040, Vradi0455s00010, Vradi0498s00020, Vradi04g00190, Vradi04g00830, Vradi04g01490, Vradi04g02210, Vradi04g05100, Vradi04g05360, Vradi04g05870, Vradi04g06630, Vradi04g07840, Vradi04g08150, Vradi04g09520, Vradi04g09880, Vradi04g10400, Vradi05g01080, Vradi05g01850, Vradi05g02430, Vradi05g03940, Vradi05g05220, Vradi05g05240,
Vradi05g05330, Vradi05g05390, Vradi05g06120, Vradi05g06380, Vradi05g07640, Vradi05g08490, Vradi05g09440, Vradi05g10610, Vradi05g11220, Vradi05g12060, Vradi05g12410, Vradi05g12520, Vradi05g13180, Vradi05g13190, Vradi05g14030, Vradi05g14880, Vradi05g15010, Vradi05g15560, Vradi05g16070, Vradi05g17370, Vradi05g18110, Vradi05g18160, Vradi05g18990, Vradi05g19650, Vradi05g20670,
Vradi05g21280, Vradi05g21690, Vradi05g21870, Vradi05g22980, Vradi05g23300, Vradi06g00580, Vradi06g00960, Vradi06g01210, Vradi06g01250, Vradi06g01780, Vradi06g02070, Vradi06g02310, Vradi06g02660, Vradi06g02850, Vradi06g03490, Vradi06g03850, Vradi06g03920, Vradi06g04460, Vradi06g05610, Vradi06g06180, Vradi06g06340, Vradi06g06740, Vradi06g07400, Vradi06g07420, Vradi06g07660,
Vradi06g07840, Vradi06g07930, Vradi06g08310, Vradi06g09480, Vradi06g10130, Vradi06g10200, Vradi06g10320, Vradi06g11790, Vradi06g12110, Vradi06g13590, Vradi06g14040, Vradi06g16020, Vradi06g16110, Vradi06g16990, Vradi07g00250, Vradi07g00300, Vradi07g00570, Vradi07g00620, Vradi07g00790, Vradi07g02150, Vradi07g02670, Vradi07g02700, Vradi07g02970, Vradi07g04790, Vradi07g04920,
Vradi07g05190, Vradi07g05790, Vradi07g06800, Vradi07g07180, Vradi07g08080, Vradi07g08130, Vradi07g08290, Vradi07g08300, Vradi07g09140, Vradi07g10310, Vradi07g11020, Vradi07g11740, Vradi07g12030, Vradi07g12470, Vradi07g13830, Vradi07g14000, Vradi07g14460, Vradi07g14540, Vradi07g14850, Vradi07g15300, Vradi07g16340, Vradi07g17350, Vradi07g20270, Vradi07g20280, Vradi07g20320,
Vradi07g21700, Vradi07g22720, Vradi07g23220, Vradi07g23850, Vradi07g24990, Vradi07g26140, Vradi07g27240, Vradi07g27450, Vradi07g28440, Vradi07g28600, Vradi07g31200, Vradi07g31340, Vradi08g00750, Vradi08g01040, Vradi08g01130, Vradi08g01240, Vradi08g02520, Vradi08g02640, Vradi08g04400, Vradi08g06350, Vradi08g06730, Vradi08g06800, Vradi08g07050, Vradi08g07520, Vradi08g07790,
Vradi08g09050, Vradi08g10690, Vradi08g11150, Vradi08g11750, Vradi08g11890, Vradi08g13720, Vradi08g14060, Vradi08g14130, Vradi08g14180, Vradi08g14650, Vradi08g15540, Vradi08g15820, Vradi08g18710, Vradi08g19090, Vradi08g19590, Vradi08g20920, Vradi08g21350, Vradi08g22920, Vradi09g01130, Vradi09g02110, Vradi09g02780, Vradi09g07620, Vradi09g08000, Vradi09g08170, Vradi09g09170,
Vradi09g09810, Vradi10g01610, Vradi10g02650, Vradi10g03720, Vradi10g04430, Vradi10g05010, Vradi10g05240, Vradi10g05970, Vradi10g07700, Vradi10g09120, Vradi10g09970, Vradi10g10330, Vradi10g10930, Vradi10g11260, Vradi10g11450, Vradi10g11600, Vradi11g00350, Vradi11g01960, Vradi11g02350, Vradi11g02690, Vradi11g03350, Vradi11g03900, Vradi11g04060, Vradi11g04170, Vradi11g04390,
Vradi11g04790, Vradi11g05030, Vradi11g05730, Vradi11g06940, Vradi11g07290, Vradi11g08780, Vradi11g08930, Vradi11g09040, Vradi11g09170, Vradi11g09910, Vradi11g10500, Vradi11g10710, Vradi11g11660, Vradi11g11750, Vradi11g12690, Vradi11g13280, Vradi1642s00010, Vradi1788s00010, Vradi1859s00010
